# O-Antigen repeat unit biosynthesis - Candidatus Thiothrix putei
KEGG pathway tput00542
Organism: Candidatus Thiothrix putei (Prokaryotes > Bacteria > other Gammaproteobacteria > Thiothrix)
The steps and any description are KEGG's general ones. This genome's genes are matched to them by orthology.
Only part of this genome's gene assignments is listed here.
Class: Metabolism > Glycan biosynthesis and metabolism

O-antigen is a repetitive glycan polymer synthesized as the most variable part in the lipopolysaccharide (LPS) biosynthesis (map00541). Structural diversity of O-antigen repeat units results from genetic diversity as summarized here for completely sequenced Escherichia coli genomes, many of which are for pathogenic strains.

## Genes
- wecA (QJT81_18330): UDP-N-acetylglucosamine--undecaprenyl-phosphate N-acetylglucosaminephosphotransferase [K02851; EC 2.7.8.33, 2.7.8.35]
